Organism: Seohaeicola zhoushanensis. Proteins placed by automatic annotation (unreviewed entries).

Sub-pathway: 1-deoxy-D-xylulose 5-phosphate from D-glyceraldehyde 3-phosphate and pyruvate
Step 1 of 1: 1-deoxy-D-xylulose-5-phosphate synthase (EC 2.2.1.7). Genes: dxs (GCM10017056_00350, A0A8J3M320)
  D-glyceraldehyde 3-phosphate + pyruvate + H(+) = 1-deoxy-D-xylulose 5-phosphate + CO2 [RHEA:12605]

Pathway: 1-deoxy-D-xylulose 5-phosphate biosynthesis (metabolic intermediate biosynthesis) in Seohaeicola zhoushanensis.
